Organism: Streptomyces mimosae. Proteins placed by automatic annotation (unreviewed entries).

Member: glycerol-3-phosphate dehydrogenase [NAD(P)(+)] (EC 1.1.1.94); glycerol-3-phosphate dehydrogenase (NAD(+)) (EC 1.1.1.8). Genes: gpsA (FH607_024415, A0A5N5ZYH2)
  sn-glycerol 3-phosphate + NAD(+) = dihydroxyacetone phosphate + NADH + H(+) [RHEA:11092]
  sn-glycerol 3-phosphate + NADP(+) = dihydroxyacetone phosphate + NADPH + H(+) [RHEA:11096]

Pathway: glycerophospholipid metabolism (membrane lipid metabolism) in Streptomyces mimosae.
